L-leucine degradation in Perca fluviatilis

Class: Amino-acid degradation. Proteins placed by automatic annotation (unreviewed entries).

Sub-pathway: (S)-3-hydroxy-3-methylglutaryl-CoA from 3-isovaleryl-CoA
Step 1 of 3: isovaleryl-CoA dehydrogenase (EC 1.3.8.4); short-chain acyl-CoA dehydrogenase (EC 1.3.8.1). Genes: PFLUV_G00233190 (A0A6A5EFI3)
  3-methylbutanoyl-CoA + oxidized [electron-transfer flavoprotein] + H(+) = 3-methylbut-2-enoyl-CoA + reduced [electron-transfer flavoprotein] [RHEA:12276]
  hexanoyl-CoA + oxidized [electron-transfer flavoprotein] + H(+) = (2E)-hexenoyl-CoA + reduced [electron-transfer flavoprotein] [RHEA:43464]
  pentanoyl-CoA + oxidized [electron-transfer flavoprotein] + H(+) = (2E)-pentenoyl-CoA + reduced [electron-transfer flavoprotein] [RHEA:43456]
  butanoyl-CoA + oxidized [electron-transfer flavoprotein] + H(+) = (2E)-butenoyl-CoA + reduced [electron-transfer flavoprotein] [RHEA:24004]
Step 2 of 3: methylcrotonoyl-CoA carboxylase (EC 6.4.1.4). Genes: PFLUV_G00073410 (A0A6A5EJF3), PFLUV_G00107000 (A0A6A5F509)
  3-methylbut-2-enoyl-CoA + hydrogencarbonate + ATP = 3-methyl-(2E)-glutaconyl-CoA + ADP + phosphate + H(+) [RHEA:13589]
